Geranylgeranyldiphosphate biosynthesis II (plastidic)

Organism: Phyllostachys edulis
Source: Plant Reactome R-PED-1119545; GO: geranylgeranyl diphosphate biosynthetic process (GO:0033386)

Inferred computationally, by protein orthology, from the curated rice pathway; names of forms and residue numbers follow that pathway's proteins.

Parent pathway: Secondary metabolism

Steps:

(1) 3-phosphoshikimate 1-carboxyvinyltransferase
Inputs: IPPP + FAPP
Outputs: geranylgeranyl diphosphate + PPi
Compartment: plastid stroma
Catalyst: PH01000063G1800, geranylgeranyl diphosphate synthase activity (EC 2.5.1.29)
Where:
  IPPP = isopentenyl diphosphate(3-)
  FAPP = 2-trans,6-trans-farnesyl diphosphate(3-)
  geranylgeranyl diphosphate = 2-trans,6-trans,10-trans-geranylgeranyl diphosphate

Participating genes (1): PH01000063G1800